Galactose metabolism in Helicocarpus griseus UAMH5409

Class: Carbohydrate metabolism. Proteins placed by automatic annotation (unreviewed entries).

Member: UDP-glucose--hexose-1-phosphate uridylyltransferase (EC 2.7.7.12). Genes: AJ79_05132 (A0A2B7XQD2)
  alpha-D-galactose 1-phosphate + UDP-alpha-D-glucose = alpha-D-glucose 1-phosphate + UDP-alpha-D-galactose [RHEA:13989]
Member: UDP-glucose 4-epimerase (EC 5.1.3.2). Genes: AJ79_06767 (A0A2B7X9P4)
  UDP-alpha-D-glucose = UDP-alpha-D-galactose [RHEA:22168]
